# Lysosome - Gadus morhua (Atlantic cod)
KEGG pathway gmh04142
Organism: Gadus morhua (Atlantic cod) (Eukaryotes > Animals > Fishes > other Teleostei)
Derived from the reference map by orthology, which does not show that the pathway is active here.
Class: Cellular Processes > Transport and catabolism

[Genes]
- pikfyve (115532950): (RefSeq) 1-phosphatidylinositol 3-phosphate 5-kinase isoform X1 [K00921; EC 2.7.1.150]
- lipf (115530937): lysosomal acid lipase/cholesteryl ester hydrolase [K01052; EC 3.1.1.13]
- nagpa (115553571): N-acetylglucosamine-1-phosphodiester alpha-N-acetylglucosaminidase [K01125; EC 3.1.4.45]
- galns (115558605): N-acetylgalactosamine-6-sulfatase [K01132; EC 3.1.6.4]
- arsa (115551345): arylsulfatase A [K01134; EC 3.1.6.8]
- arsb (115541993): arylsulfatase B [K01135; EC 3.1.6.12]
- ids (115552660): iduronate 2-sulfatase [K01136; EC 3.1.6.13]
- gnsb (115531918): N-acetylglucosamine-6-sulfatase [K01137; EC 3.1.6.14]
- gnsa (115532457): N-acetylglucosamine-6-sulfatase [K01137; EC 3.1.6.14]
- dnase2 (115554211): deoxyribonuclease II [K01158; EC 3.1.22.1]
- dnase2b (115555416): deoxyribonuclease II [K01158; EC 3.1.22.1]
- neu1 (115535709): sialidase-1 [K01186; EC 3.2.1.18]
- gla (115552107): alpha-galactosidase [K01189; EC 3.2.1.22]
- manba (115544447): beta-mannosidase [K01192; EC 3.2.1.25]
- gusb (115547327): beta-glucuronidase [K01195; EC 3.2.1.31]
- 115542644: hyaluronidase-1-like [K01197; EC 3.2.1.35]
- 115550346: hyaluronidase-5-like [K01197; EC 3.2.1.35]
- hyal1 (115557423): hyaluronidase-1-like isoform X1 [K01197; EC 3.2.1.35]
- gba1 (115553577): glucosylceramidase [K01201; EC 3.2.1.45]
- galcb (115543845): galactosylceramidase [K01202; EC 3.2.1.46]
- 115553883: alpha-N-acetylgalactosaminidase-like [K01204; EC 3.2.1.49]
- naglu (115531312): alpha-N-acetylglucosaminidase [K01205; EC 3.2.1.50]
- fuca2 (115543804): plasma alpha-L-fucosidase [K01206; EC 3.2.1.51]
- idua (115545103): L-iduronidase [K01217; EC 3.2.1.76]
- ctsc (115561212): (RefSeq) dipeptidyl peptidase 1 [K01275; EC 3.4.14.1]
- tpp1 (115543974): (RefSeq) tripeptidyl-peptidase 1 [K01279; EC 3.4.14.9]
- 115534018: cathepsin B-like isoform X1 [K01363; EC 3.4.22.1]
- 115534020: cathepsin B-like isoform X1 [K01363; EC 3.4.22.1]
- ctsba (115558277): cathepsin B-like isoform X1 [K01363; EC 3.4.22.1]
- ctsl.1 (115544206): cathepsin L1-like [K01365; EC 3.4.22.15]
- ctsla (115545947): (RefSeq) cathepsin L1 [K01365; EC 3.4.22.15]
- cts12 (115556025): cathepsin L1-like [K01365; EC 3.4.22.15]
- ctsh (115559025): (RefSeq) pro-cathepsin H isoform X1 [K01366; EC 3.4.22.16]
- 115535743: cathepsin L1-like isoform X1 [K01368; EC 3.4.22.27]
- 115535744: cathepsin L1-like isoform X1 [K01368; EC 3.4.22.27]
- 115535786: cathepsin S-like [K01368; EC 3.4.22.27]
- 115535787: cathepsin L1-like [K01368; EC 3.4.22.27]
- ctss2.1 (115553583): cathepsin L1-like [K01368; EC 3.4.22.27]
- lgmn (115543603): (RefSeq) legumain [K01369; EC 3.4.22.34]
- ctsk (115553582): cathepsin K-like isoform X1 [K01371; EC 3.4.22.38]
- ctsf (115552486): (RefSeq) cathepsin F [K01373; EC 3.4.22.41]
- napsa (115538009): cathepsin D-like isoform X1 [K01379; EC 3.4.23.5]
- ctsd (115558196): cathepsin D [K01379; EC 3.4.23.5]
- nots (115541846): cathepsin E-like [K01382; EC 3.4.23.34]
- aga (115552540): N4-(beta-N-acetylglucosaminyl)-L-asparaginase [K01444; EC 3.5.1.26]
- zgc:153169 (115560399): N4-(beta-N-acetylglucosaminyl)-L-asparaginase [K01444; EC 3.5.1.26]
- sgsh (115540108): N-sulfoglucosamine sulfohydrolase [K01565; EC 3.10.1.1]
- atp6v1h (115549516): V-type H+-transporting ATPase subunit H [K02144]
- atp6v1ab (115537082): V-type H+-transporting ATPase subunit A [K02145; EC 7.1.2.2]
- 115547679: V-type H+-transporting ATPase subunit A [K02145; EC 7.1.2.2]
- atp6v0d1 (115558463): V-type H+-transporting ATPase subunit d [K02146]
- atp6v1b2a (115559841): V-type H+-transporting ATPase subunit B [K02147]
- 115535650: V-type H+-transporting ATPase subunit C [K02148]
- atp6v1c2 (115543918): V-type H+-transporting ATPase subunit C [K02148]
- atp6v1c1a (115553760): V-type H+-transporting ATPase subunit C [K02148]
- atp6v1d (115533972): V-type H+-transporting ATPase subunit D [K02149]
- atp6v1f (115542710): V-type H+-transporting ATPase subunit F [K02151]
- atp6v1g1 (115532326): V-type H+-transporting ATPase subunit G [K02152]
- atp6v0e2 (115540856): V-type H+-transporting ATPase subunit e [K02153]
- atp6v0e1 (115552118): V-type H+-transporting ATPase subunit e [K02153]
- 115532275: V-type proton ATPase 16 kDa proteolipid subunit [K02155]
- atp6v0b (115548368): V-type H+-transporting ATPase 21kDa proteolipid subunit [K03661]
- atp6ap1a (115548405): V-type H+-transporting ATPase S1 subunit [K03662]
- 115556902: V-type H+-transporting ATPase S1 subunit [K03662]
- lamtor3 (115543570): ragulator complex protein LAMTOR3 [K04370]
- lamtor3 (115547787): ragulator complex protein LAMTOR3 [K04370]
- clta (115540404): (RefSeq) clathrin light chain A isoform X1 [K04644]
- cltb (115551879): clathrin light chain B-like isoform X1 [K04645]
- cltcl1 (115545475): clathrin heavy chain 1-like isoform X1 [K04646]
- cltca (115546585): (RefSeq) clathrin heavy chain 1 isoform X1 [K04646]
- 115561405: clathrin heavy chain 1-like isoform X1 [K04646]
- mcoln2 (115555620): mucolipin 2 [K04993]
- clcn7 (115537313): (RefSeq) H(+)\/Cl(-) exchange transporter 7 isoform X1 [K05016]
- tlr3 (115540466): toll-like receptor 3 [K05401]
- abca2 (115546037): ATP-binding cassette, subfamily A (ABC1), member 2 [K05642]
- abca5 (115530782): ATP-binding cassette, subfamily A (ABC1), member 5 [K05648]
- abcb9 (115553464): (RefSeq) ATP-binding cassette sub-family B member 9 isoform X1 [K05656]
- pla2g15 (115551357): lysophospholipase III [K06129; EC 3.1.1.5]
- cd63 (115544103): CD63 antigen [K06497]
- cd68 (115529603): lysosome-associated membrane glycoprotein 2-like [K06501]
- 115532812: lysosome-associated membrane glycoprotein 1-like [K06528]
- 115533219: lysosome-associated membrane glycoprotein 1-like isoform X1 [K06528]
- lamp2 (115552425): (RefSeq) lysosome-associated membrane glycoprotein 2 isoform X1 [K06528]
- lamp1a (115558257): (RefSeq) lysosome-associated membrane glycoprotein 1 [K06528]
- cd164 (115533916): CD164 antigen [K06546]
- lamp3 (115555326): lysosome-associated membrane glycoprotein 3-like [K06562]
- igf2r (115534230): insulin-like growth factor 2 receptor [K06564]
- mtor (115541007): (RefSeq) serine\/threonine-protein kinase mTOR [K07203; EC 2.7.11.1]
- rptor (115541052): (RefSeq) regulatory-associated protein of mTOR isoform X1 [K07204]
- 115556538: ras-related protein rab7 [K07897; EC 3.6.5.2]
- si:dkey-13a21.4 (115556786): ras-related protein rab7-like [K07897; EC 3.6.5.2]
- 115557352: ras-related protein rab7-like [K07897; EC 3.6.5.2]
- 115551496: ADP-ribosylation factor-like protein 8A [K07955]
- arl8ba (115556806): ADP-ribosylation factor-like protein 8B-A isoform X1 [K07955]
- arl8bb (115557240): ADP-ribosylation factor-like protein 8B [K07955]
- slc2a6 (115537360): MFS transporter, SP family, solute carrier family 2 (facilitated glucose transporter), member 6 [K08144]
- gnptab (115531854): UDP-N-acetylglucosamine-lysosomal-enzyme [K08239; EC 2.7.8.17]
- mlst8 (115530802): (RefSeq) target of rapamycin complex subunit LST8 [K08266]
- bloc1s4 (115535533): biogenesis of lysosome-related organelles complex 1 subunit 4-like [K08366]
- stx17 (115553543): (RefSeq) syntaxin-17 [K08491]
- snap29 (115545108): (RefSeq) synaptosomal-associated protein 29 [K08509]
- si:ch73-234b20.5 (115532344): vesicle-associated membrane protein 8-like [K08512]
- 115554747: vesicle-associated membrane protein 8-like [K08512]
- 115554749: vesicle-associated membrane protein 8-like [K08512]
- vamp7 (115552799): (RefSeq) vesicle-associated membrane protein 7 [K08515]
- ctsz (115556544): (RefSeq) cathepsin Z [K08568; EC 3.4.18.1]
- gnptg (115531524): N-acetylglucosamine-1-phosphate transferase, gamma subunit [K10087]
- m6pr (115553387): cation-dependent mannose-6-phosphate receptor [K10089]
- 115533267: toll-like receptor 8 [K10170]
- hgsnat (115539827): heparan-alpha-glucosaminide N-acetyltransferase [K10532; EC 2.3.1.78]
- si:dkey-192p21.6 (115560136): heparan-alpha-glucosaminide N-acetyltransferase [K10532; EC 2.3.1.78]
- telo2 (115531345): telomere length regulation protein [K11137]
- ap2a1 (115558241): LOW QUALITY PROTEIN: AP-2 complex subunit alpha-2-like [K11824]
- 115558380: AP-2 complex subunit alpha-2 isoform X1 [K11824]
- 115546892: LOW QUALITY PROTEIN: AP-1 complex subunit beta-1-like [K11825]
- 115549660: AP-2 complex subunit mu-A isoform X1 [K11826]
- ap2m1b (115561448): AP-2 complex subunit mu-A-like isoform X1 [K11826]
- ap2s1 (115528961): (RefSeq) AP-2 complex subunit sigma [K11827]
- slc17a5 (115559685): MFS transporter, ACS family, solute carrier family 17 (sodium-dependent inorganic phosphate cotransporter), member 5 [K12301]
- entpd4 (115545581): ectonucleoside triphosphate diphosphohydrolase 4 [K12305; EC 3.6.1.6]
- glb1 (115540917): beta-galactosidase [K12309; EC 3.2.1.23]
- ctbs (115555799): di-N-acetylchitobiase [K12310; EC 3.2.1.-]
- man2b1 (115540983): lysosomal alpha-mannosidase [K12311; EC 3.2.1.24]
- gaa (115535598): lysosomal alpha-glucosidase [K12316; EC 3.2.1.20]
- gaa2 (115540413): lysosomal alpha-glucosidase [K12316; EC 3.2.1.20]
- asah1b (115539725): (RefSeq) acid ceramidase [K12348; EC 3.5.1.23]
- smpd1 (115546539): sphingomyelin phosphodiesterase [K12350; EC 3.1.4.12]
- cln6a (115558324): ceroid-lipofuscinosis neuronal protein 6 [K12359]
- cln8 (115544028): (RefSeq) protein CLN8 [K12360]
- hexb (115541523): beta-hexosaminidase subunit beta-like [K12373; EC 3.2.1.52]
- 115541524: beta-hexosaminidase subunit beta-like isoform X1 [K12373; EC 3.2.1.52]
- 115541527: beta-hexosaminidase subunit beta-like [K12373; EC 3.2.1.52]
- hexa (115550804): beta-hexosaminidase subunit alpha-like [K12373; EC 3.2.1.52]
- sftpba (115542751): prosaposin-like isoform X1 [K12382]
- sftpbb (115545240): prosaposin-like [K12382]
- gm2a (115552419): ganglioside GM2 activator [K12383]
- ctns (115556067): cystinosin [K12386]
- laptm4a (115534542): lysosomal-associated transmembrane protein [K12387]
- laptm4b (115554604): lysosomal-associated transmembrane protein [K12387]
- 115557379: sortilin-like [K12388]
- cln3 (115538270): battenin [K12389]
- cln5 (115532899): ceroid-lipofuscinosis neuronal protein 5 [K12390]
- ap1g2 (115548783): AP-1 complex subunit gamma-1-like [K12391]
- ap1g1 (115558280): (RefSeq) AP-1 complex subunit gamma-1 isoform X1 [K12391]
- ap1b1 (115545903): (RefSeq) AP-1 complex subunit beta-1 isoform X1 [K12392]
- ap1m2 (115541089): (RefSeq) AP-1 complex subunit mu-2 [K12393]
- ap1m1 (115548871): AP-1 complex subunit mu-1-like [K12393]
- ap1m3 (115555780): AP-1 complex subunit mu-1-like [K12393]
- ap1m1 (115556069): (RefSeq) AP-1 complex subunit mu-1 [K12393]
- ap1s1 (115529111): (RefSeq) AP-1 complex subunit sigma-1A [K12394]
- ap1s3b (115549304): AP-1 complex subunit sigma-2-like isoform X1 [K12394]
- 115555350: AP-1 complex subunit sigma-2-like isoform X1 [K12394]
- ap1s2 (115558683): AP-1 complex subunit sigma-2 [K12394]
- ap1s3a (115561181): (RefSeq) AP-1 complex subunit sigma-3 isoform X1 [K12395]
- ap3d1 (115555590): (RefSeq) AP-3 complex subunit delta-1 isoform X1 [K12396]
- ap3b1a (115541815): (RefSeq) AP-3 complex subunit beta-1 isoform X1 [K12397]
- ap3b2 (115550270): (RefSeq) AP-3 complex subunit beta-2 isoform X1 [K12397]
- ap3m2 (115544963): AP-3 complex subunit mu-2 [K12398]
- 115559957: AP-3 complex subunit mu-1-like isoform X1 [K12398]
- ap3s1 (115545729): (RefSeq) AP-3 complex subunit sigma-1 isoform X1 [K12399]
- ap3s2 (115558542): (RefSeq) AP-3 complex subunit sigma-2 [K12399]
- ap4e1 (115550693): (RefSeq) AP-4 complex subunit epsilon-1 isoform X1 [K12400]
- ap4b1 (115548264): (RefSeq) AP-4 complex subunit beta-1 isoform X1 [K12401]
- ap4m1 (115547507): (RefSeq) AP-4 complex subunit mu-1 [K12402]
- ap4s1 (115543405): (RefSeq) AP-4 complex subunit sigma-1 [K12403]
- gga3b (115535488): (RefSeq) ADP-ribosylation factor-binding protein GGA3 isoform X1 [K12404]
- gga1 (115539786): (RefSeq) ADP-ribosylation factor-binding protein GGA1 isoform X1 [K12404]
- 115540219: ADP-ribosylation factor-binding protein GGA2-like isoform X1 [K12404]
- gga3a (115540637): ADP-ribosylation factor-binding protein GGA3-like [K12404]
- 115561278: ADP-ribosylation factor-binding protein GGA1-like isoform X1 [K12404]
- ctsa (115557242): (RefSeq) lysosomal protective protein isoform X1 [K13289; EC 3.4.16.5]
- si:ch211-122f10.4 (115558301): lysosomal protective protein-like [K13289; EC 3.4.16.5]
- npc2 (115544115): Niemann-Pick C2 protein [K13443]
- tpcn2 (115558892): two pore calcium channel protein 2 [K14077]
- slc36a1 (115551885): proton-coupled amino acid transporter 1-like [K14209]
- slc36a4 (115561120): proton-coupled amino acid transporter 4-like [K14209]
- acp5b (115536967): tartrate-resistant acid phosphatase type 5 [K14379; EC 3.1.3.2]
- acp5a (115539806): tartrate-resistant acid phosphatase type 5 [K14379; EC 3.1.3.2]
- acp2 (115542342): lysosomal acid phosphatase [K14410; EC 3.1.3.2]
- slc15a4 (115545060): solute carrier family 15 (peptide/histidine transporter), member 3/4 [K14638]
- slc38a9 (115558674): solute carrier family 38 (sodium-coupled neutral amino acid transporter), member 9 [K14995]
- akt1s1 (115556793): (RefSeq) proline-rich AKT1 substrate 1 [K16184]
- rraga (115547312): Ras-related GTP-binding protein A/B [K16185]
- rragca (115545562): ras-related GTP-binding protein C-like [K16186]
- lamtor5 (115546873): ragulator complex protein LAMTOR5 [K16344]
- bloc1s2 (115556322): (RefSeq) biogenesis of lysosome-related organelles complex 1 subunit 2 [K16750]
- tpcn1 (115553547): two pore calcium channel protein 1 [K16896]
- vps26bl (115547894): vacuolar protein sorting-associated protein 26B-like [K18466]
- vps26a (115558422): (RefSeq) vacuolar protein sorting-associated protein 26A [K18466]
- vps26b (115561375): (RefSeq) vacuolar protein sorting-associated protein 26B [K18466]
- vps29 (115543651): (RefSeq) vacuolar protein sorting-associated protein 29 isoform X1 [K18467]
- vps35 (115558449): (RefSeq) vacuolar protein sorting-associated protein 35 [K18468]
- ap5b1 (115556872): AP-5 complex subunit beta-1 [K19022]
- ap5z1 (115538024): AP-5 complex subunit zeta-1 [K19025]
- spg11 (115551146): spatacsin [K19026]
- zfyve26 (115544048): zinc finger FYVE domain-containing protein 26 [K19027]
- 115539833: lipopolysaccharide-induced tumor necrosis factor-alpha factor [K19363]
- vps13a (115545985): (RefSeq) vacuolar protein sorting-associated protein 13A isoform X1 [K19525]
- vps13c (115558866): (RefSeq) vacuolar protein sorting-associated protein 13C isoform X1 [K19525]
- snapin (115535626): (RefSeq) SNARE-associated protein Snapin [K20002]
- 115547382: oxysterol-binding protein-related protein 2-like isoform X1 [K20174]
- 115548181: oxysterol-binding protein-related protein 1-like isoform X1 [K20174]
- 115549990: oxysterol-binding protein-related protein 2-like [K20174]
- osbpl1a (115556201): oxysterol-binding protein-related protein 1-like isoform X1 [K20174]
- vps11 (115547000): (RefSeq) vacuolar protein sorting-associated protein 11 homolog [K20179]
- vps16 (115542068): (RefSeq) vacuolar protein sorting-associated protein 16 homolog isoform X1 [K20180]
- vps18 (115534788): (RefSeq) vacuolar protein sorting-associated protein 18 homolog [K20181]
- vps33a (115554245): (RefSeq) vacuolar protein sorting-associated protein 33A [K20182]
- vps39 (115544057): (RefSeq) vam6\/Vps39-like protein isoform X1 [K20183]
- vps41 (115537109): (RefSeq) vacuolar protein sorting-associated protein 41 homolog [K20184]
- bloc1s1 (115556774): (RefSeq) biogenesis of lysosome-related organelles complex 1 subunit 1 [K20185]
- bloc1s3 (115561331): (RefSeq) biogenesis of lysosome-related organelles complex 1 subunit 3 [K20186]
- bloc1s5 (115537503): (RefSeq) biogenesis of lysosome-related organelles complex 1 subunit 5 isoform X1 [K20187]
- bloc1s6 (115558297): (RefSeq) biogenesis of lysosome-related organelles complex 1 subunit 6 [K20188]
- dtnbp1b (115535975): dysbindin-like isoform X1 [K20189]
- dtnbp1a (115554032): dysbindin-A-like isoform X1 [K20189]
- 115557168: dysbindin domain-containing protein 2-like [K20189]
- lamtor1 (115560638): ragulator complex protein LAMTOR1 [K20397]
- lamtor2 (115553508): ragulator complex protein LAMTOR2 [K20398]
- lamtor4 (115542711): ragulator complex protein LAMTOR4 [K20399]
- deptor (115553908): (RefSeq) DEP domain-containing mTOR-interacting protein [K20402]
- si:dkeyp-97e7.9 (115556691): DEP domain-containing mTOR-interacting protein-like isoform X1 [K20402]
- tti1 (115550679): TELO2-interacting protein 1 [K20403]
- 115529385: oxysterol-binding protein 1-like isoform X1 [K20456]
- 115541044: oxysterol-binding protein 1-like isoform X1 [K20456]
- osbpl7 (115531154): oxysterol-binding protein-related protein 6-like [K20463]
- 115532434: LOW QUALITY PROTEIN: oxysterol-binding protein-related protein 7-like [K20463]
- osbpl6 (115532973): (RefSeq) oxysterol-binding protein-related protein 6 isoform X1 [K20463]
- 115535703: oxysterol-binding protein-related protein 3-like [K20463]
- osbpl5 (115551473): oxysterol-binding protein-related protein 5-like [K20464]
- kxd1 (115551123): (RefSeq) kxDL motif-containing protein 1 [K20818]
- borcs5 (115550369): (RefSeq) BLOC-1-related complex subunit 5 [K20819]
- borcs6 (115542659): (RefSeq) BLOC-1-related complex subunit 6 isoform X1 [K20820]
- borcs7 (115559782): (RefSeq) BLOC-1-related complex subunit 7 [K20821]
- borcs8 (115555580): (RefSeq) BLOC-1-related complex subunit 8 isoform X1 [K20822]
- fig4a (115534130): phosphatidylinositol 3,5-bisphosphate 5-phosphatase [K22913; EC 3.1.3.-]
- plekhm1 (115531182): (RefSeq) pleckstrin homology domain-containing family M member 1 isoform X1 [K23282]
- ostm1 (115534526): (RefSeq) osteopetrosis-associated transmembrane protein 1 [K23863]
- dmxl1 (115546158): (RefSeq) dmX-like protein 1 isoform X1 [K24155]
- dmxl2 (115558205): (RefSeq) dmX-like protein 2 isoform X1 [K24155]
- rogdi (115537341): protein rogdi [K24628]
- wdr7 (115532014): (RefSeq) WD repeat-containing protein 7 isoform X1 [K24738]
- tmem175 (115545072): TMEM175 potassium channel family protein [K24915]
- ncoa7b (115534176): nuclear receptor coactivator 7-like isoform X1 [K25442]
- si:ch211-15d5.11 (115543695): nuclear receptor coactivator 7-like isoform X1 [K25442]
- gpr155a (115532871): lysosomal cholesterol signaling protein [K28455]
- 115560384: lysosomal cholesterol signaling protein [K28455]
- lamp5 (115534910): (RefSeq) lysosome-associated membrane glycoprotein 5 [K28774]
